Glutamicibacter_sp__S15_bc15__testmultiplegenomes_RAST_fbamodel_SEED_model (TheMEMOLab/SalmonMicrobialGenomeAtlas_SMGA): Tyrosine metabolism
Organism: Glutamicibacter sp.
6 reactions and 11 genes.
The model file names no subsystems; reactions are grouped by the subsystem or pathway that their identifiers have in BiGG, VMH, KEGG or MetaCyc, so a group may be only a fragment of its pathway.

reaction | equation | compartment | EC | gene rule | PMID
rxn01203_c0: rxn01203 | 2,4-Dihydroxyhept-2-enedioate → Pyruvate + 4-Oxobutanoate | cytosol_0 | 4.1.2.- | Glutamicibacter_sp._S15_bc15__testmultiplegenomes.RAST.CDS.1161 | -
rxn03055_c0: 5-carboxymethyl-2-hydroxymuconic-semialdehyde:NAD+ oxidoreductase | H2O + NAD + 5-Carboxymethyl-2-hydroxymuconic semialdehyde → NADH + 2 H+ + 5-Carboxymethyl-2-hydroxymuconate | cytosol_0 | 1.1.1.312, 1.2.1.45, 1.2.1.60 | Glutamicibacter_sp._S15_bc15__testmultiplegenomes.RAST.CDS.2032 or Glutamicibacter_sp._S15_bc15__testmultiplegenomes.RAST.CDS.2031 | -
rxn03040_c0: 5 Carboxymethyl 2 hydroxymuconate delta2 delta4 2 oxo delta3 isomerase | 5-Carboxymethyl-2-hydroxymuconate ⇌ 5-Carboxy-2-oxohept-3-enedioate | cytosol_0 | 5.3.3.10 | Glutamicibacter_sp._S15_bc15__testmultiplegenomes.RAST.CDS.2035 or Glutamicibacter_sp._S15_bc15__testmultiplegenomes.RAST.CDS.2034 | -
rxn01715_c0: Tyramine:oxygen oxidoreductase(deaminating)(flavin-containing) | H2O + O2 + Tyramine → NH3 + H2O2 + 4-Hydroxyphenylacetaldehyde | cytosol_0 | 1.4.3.21, 1.4.3.4, 1.4.3.6 | Glutamicibacter_sp._S15_bc15__testmultiplegenomes.RAST.CDS.3499 | -
rxn00993_c0: 4 fumarylacetoacetate fumarylhydrolase | H+ + Fumarate + Acetoacetate ⇌ H2O + Fumarylacetoacetate | cytosol_0 | 3.7.1.2 | Glutamicibacter_sp._S15_bc15__testmultiplegenomes.RAST.CDS.2149 or Glutamicibacter_sp._S15_bc15__testmultiplegenomes.RAST.CDS.3754 or Glutamicibacter_sp._S15_bc15__testmultiplegenomes.RAST.CDS.1718 or Glutamicibacter_sp._S15_bc15__testmultiplegenomes.RAST.CDS.331 | -
rxn02883_c0: rxn02883 | 2,4-Dihydroxyhept-2-enedioate → H2O + 2-Oxohept-3-enedioate | cytosol_0 | 4.2.1.- | Glutamicibacter_sp._S15_bc15__testmultiplegenomes.RAST.CDS.1160 | -